Organism: Oropetium thomaeum
Source: MapMan bin assignment (PLAZA 5.0)

Genes assigned to this bin (1):
- Ot_Chr4_g07936

MapMan bin: Protein homeostasis > ubiquitin-proteasome system > ubiquitin-fold protein deconjugation > ubiquitin deconjugation > OTU deubiquitinase activities > deubiquitinase (OTU5)
Identifier: 19.2.3.1.2.4
Parent bin: Protein homeostasis > ubiquitin-proteasome system > ubiquitin-fold protein deconjugation > ubiquitin deconjugation > OTU deubiquitinase activities
